Organism: Triticum turgidum
Source: MapMan bin assignment (PLAZA 5.0)

Genes assigned to this bin (7):
TRITD5Av1G208180 TRITD6Bv1G089240 TRITD4Av1G025790 TRITD5Bv1G204520 TRITD6Av1G085330 TRITD4Av1G025620 TRITD4Bv1G143970

MapMan bin: Phytohormone action > jasmonic acid > biosynthesis > allene oxidase synthase (AOS)
Identifier: 11.7.1.3
Parent bin: Phytohormone action > jasmonic acid > biosynthesis
